MapMan bin: Protein translocation > endoplasmic reticulum > co-translational insertion system > Sec61 subcomplex > subunit alpha
Species: Aegilops tauschii
Database: MapMan bin assignment (PLAZA 5.0)
Identifier: 23.3.1.3.1
Parent bin: Protein translocation > endoplasmic reticulum > co-translational insertion system > Sec61 subcomplex

Genes assigned to this bin (2):
- AET4Gv20616100
- AET5Gv20466600
